One carbon pool by folate in unclassified Lachnospiraceae (metagenomic species pangenome msp_0848)
Subsystem of Gut microbiome atlas model msp_0848, a genome-scale metabolic model of unclassified Lachnospiraceae (metagenomic species pangenome msp_0848). It holds 15 reactions.
The model file names no subsystems; reactions are grouped by the subsystem or pathway that their identifiers have in BiGG, VMH, KEGG or MetaCyc, so a group may be only a fragment of its pathway.

1. 5,6,7,8-Tetrahydrofolate:NAD+ oxidoreductase, EC 1.5.1.3
   NADH + H+ + Dihydrofolate -> NAD + Tetrahydrofolate  (cytosol)

2. Formate:tetrahydrofolate ligase (ADP-forming), EC 3.5.4.9, 6.3.4.3
   ATP + Formate + Tetrahydrofolate -> ADP + Phosphate + 10-Formyltetrahydrofolate  (cytosol)

3. 5,10-Methenyltetrahydrofolate 5-hydrolase(decyclizing), EC 3.5.4.9, 6.3.4.3
   H2O + 5-10-Methenyltetrahydrofolate <-> H+ + 10-Formyltetrahydrofolate  (cytosol)

4. 10-Formyltetrahydrofolate:L-methionyl-tRNA N-formyltransferase, EC 2.1.2.9
   10-Formyltetrahydrofolate + L-Methionyl-tRNA -> H+ + Tetrahydrofolate + N-Formylmethionyl-tRNA  (cytosol)

5. dihydrofolate reductase, EC 1.5.1.3
   2 NADP + Tetrahydrofolate -> 2 NADPH + 2 H+ + Folate  (cytosol)

6. 5,6,7,8-Tetrahydrofolate:NAD+ oxidoreductase, EC 1.5.1.3
   2 NAD + Tetrahydrofolate <-> 2 NADH + 2 H+ + Folate  (cytosol)

7. 5,6,7,8-Tetrahydrofolate:NADP+ oxidoreductase, EC 1.5.1.3
   NADPH + H+ + Dihydrofolate -> NADP + Tetrahydrofolate  (cytosol)

8. 5,10-methylenetetrahydrofolate:NADP+ oxidoreductase, EC 1.5.1.5
   NADP + 5-10-Methylenetetrahydrofolate <-> NADPH + 5-10-Methenyltetrahydrofolate  (cytosol)

9. rxn03005, EC 2.1.2.2
   H2O + 5-10-Methenyltetrahydrofolate + GAR -> 2 H+ + Tetrahydrofolate + N-Formyl-GAR  (cytosol)

10. Dihydrofolate:NAD+ oxidoreductase, EC 1.5.1.3
   NAD + Dihydrofolate -> NADH + H+ + Folate  (cytosol)

11. Dihydrofolate:NADP+ oxidoreductase, EC 1.5.1.3
   NADP + Dihydrofolate -> NADPH + H+ + Folate  (cytosol)

12. 5-Formyltetrahydrofolate cyclo-ligase (ADP-forming), EC 6.3.3.2
   ATP + 5-Formyltetrahydrofolate -> ADP + Phosphate + 5-10-Methenyltetrahydrofolate  (cytosol)

13. 5-Formiminotetrahydrofolate ammonia-lyase (cyclizing), EC 4.3.1.4
   2 H+ + 5-Formiminotetrahydrofolate -> NH3 + 5-10-Methenyltetrahydrofolate  (cytosol)

14. 5-Formyltetrahydrofolate:L-glutamate N-formiminotransferase, EC 2.1.2.5
   L-Glutamate + 5-Formyltetrahydrofolate -> H+ + Tetrahydrofolate + N-Formyl-L-glutamate  (cytosol)

15. 5-methyltetrahydrofolate:NAD+ oxidoreductase, EC 1.5.1.20
   NADH + H+ + 5-10-Methylenetetrahydrofolate -> NAD + 5-Methyltetrahydrofolate  (cytosol)